Pyrimidine metabolism - Desulfomicrobium orale
KEGG pathway doa00240
Organism: Desulfomicrobium orale (Prokaryotes > Bacteria > Thermodesulfobacteriota > Desulfomicrobium)
Derived from the reference map by orthology, which does not show that the pathway is active here.
Class: Metabolism > Nucleotide metabolism

[De novo pyrimidine biosynthesis, glutamine (+ PRPP) => UMP (module M00051, partly present)]
(1) L-Glutamine => Carbamoyl phosphate. 2 ATP + L-Glutamine + HCO3- + H2O <=> 2 ADP + Orthophosphate + L-Glutamate + Carbamoyl phosphate (R00575, EC 6.3.5.5). Catalysed by carbamoyl-phosphate synthase large subunit: carB (AXF15_03875); carbamoyl-phosphate synthase small subunit: AXF15_00545.
(2) Carbamoyl phosphate => N-Carbamoyl-L-aspartate. Carbamoyl phosphate + L-Aspartate <=> Orthophosphate + N-Carbamoyl-L-aspartate (R01397, EC 2.1.3.2). Catalysed by aspartate carbamoyltransferase catalytic subunit: AXF15_05040.
(3) N-Carbamoyl-L-aspartate <=> (S)-Dihydroorotate. (S)-Dihydroorotate + H2O <=> N-Carbamoyl-L-aspartate (R01993, EC 3.5.2.3). Catalysed by dihydroorotase: AXF15_09175, AXF15_05045.
(4) (S)-Dihydroorotate <=> Orotate. (S)-Dihydroorotate + NAD+ <=> Orotate + H+ + NADH (R01869, EC 1.3.1.14). Catalysed by dihydroorotate dehydrogenase electron transfer subunit: AXF15_02935; dihydroorotate dehydrogenase (NAD+) catalytic subunit: AXF15_02940.
(5) Orotate + 5-Phospho-alpha-D-ribose 1-diphosphate <=> Orotidine 5'-phosphate. Orotidine 5'-phosphate + Diphosphate <=> Orotate + 5-Phospho-alpha-D-ribose 1-diphosphate (R01870, EC 2.4.2.10). Catalysed by orotate phosphoribosyltransferase: AXF15_05330.
(6) Orotidine 5'-phosphate => UMP. Orotidine 5'-phosphate <=> UMP + CO2 (R00965, EC 4.1.1.23). Catalysed by orotidine-5'-phosphate decarboxylase: AXF15_13060.

[Pyrimidine deoxyribonucleotide biosynthesis, UDP => dTTP (module M00938, partly present)]
(1) UDP => dUDP. dUDP + Thioredoxin disulfide + H2O <=> Thioredoxin + UDP (R02018, EC 1.17.4.1). Catalysed by ribonucleoside-diphosphate reductase alpha chain: AXF15_04420.
(2) dUDP <=> dUTP. ATP + dUDP <=> ADP + dUTP (R02331, EC 2.7.4.6). Catalysed by nucleoside-diphosphate kinase: AXF15_03720.
(3) dUTP => dUMP. dUTP + H2O <=> dUMP + Diphosphate (R02100, EC 3.6.1.23). Catalysed by dUTP diphosphatase: AXF15_05740.
(4) dUMP => dTMP. 5,10-Methylenetetrahydrofolate + dUMP + NADPH + H+ <=> Tetrahydrofolate + dTMP + NADP+ (R06613, EC 2.1.1.148). Catalysed by thymidylate synthase (FAD): AXF15_11460.
(5) dTMP => dTDP. ATP + dTMP <=> ADP + dTDP (R02094, EC 2.7.4.9). Catalysed by dTMP kinase: AXF15_05185.
(6) dTDP <=> dTTP. ATP + dTDP <=> ADP + dTTP (R02093, EC 2.7.4.6). Catalysed by nucleoside-diphosphate kinase: AXF15_03720.

[Deoxyribonucleotide biosynthesis, ADP/GDP/CDP/UDP => dATP/dGTP/dCTP/dUTP (module M00053, partly present)]
(1) ADP => dADP. dADP + Thioredoxin disulfide + H2O <=> Thioredoxin + ADP (R02017, EC 1.17.4.1). Catalysed by ribonucleoside-diphosphate reductase alpha chain: AXF15_04420.
(2) dADP => dATP. ATP + dADP <=> ADP + dATP (R01137, EC 2.7.4.6). Catalysed by nucleoside-diphosphate kinase: AXF15_03720.
(3) New starting compound: GDP => dGDP. dGDP + Thioredoxin disulfide + H2O <=> GDP + Thioredoxin (R02019, EC 1.17.4.1). Catalysed by ribonucleoside-diphosphate reductase alpha chain: AXF15_04420.
(4) dGDP => dGTP. ATP + dGDP <=> ADP + dGTP (R01857, EC 2.7.4.6). Catalysed by nucleoside-diphosphate kinase: AXF15_03720.
(5) New starting compound: CDP => dCDP. dCDP + Thioredoxin disulfide + H2O <=> Thioredoxin + CDP (R02024, EC 1.17.4.1). Catalysed by ribonucleoside-diphosphate reductase alpha chain: AXF15_04420.
(6) dCDP <=> dCTP. ATP + dCDP <=> ADP + dCTP (R02326, EC 2.7.4.6). Catalysed by nucleoside-diphosphate kinase: AXF15_03720.
(7) New starting compound: UDP => dUDP. Reaction R02018 (AXF15_04420), as in step 1 of module M00938.
(8) dUDP <=> dUTP. Reaction R02331 (AXF15_03720), as in step 2 of module M00938.

[Pyrimidine ribonucleotide biosynthesis, UMP => UDP/UTP,CDP/CTP (module M00052, partly present)]
(1) UMP <=> UDP. ATP + UMP <=> ADP + UDP (R00158, EC 2.7.4.22). Catalysed by uridylate kinase: AXF15_11145.
(2) UDP <=> UTP. ATP + UDP <=> ADP + UTP (R00156, EC 2.7.4.6). Catalysed by nucleoside-diphosphate kinase: AXF15_03720.
(3) UTP => CTP. Reaction R00571 or R00573. No gene is listed for this step.
(4) CTP <=> CDP. ATP + CDP <=> ADP + CTP (R00570, EC 2.7.4.6). Catalysed by nucleoside-diphosphate kinase: AXF15_03720.

[Further reactions]
- Uracil => UMP. UMP + Diphosphate <=> Uracil + 5-Phospho-alpha-D-ribose 1-diphosphate (R00966, EC 2.4.2.9). Catalysed by uracil phosphoribosyltransferase: upp (AXF15_00510); pyrimidine operon attenuation protein / uracil phosphoribosyltransferase: AXF15_09420.
- UMP => Uridine. UMP + H2O <=> Uridine + Orthophosphate (R00963, EC 3.1.3.5). Catalysed by 5'/3'-nucleotidase: AXF15_05175; 5'-nucleotidase / UDP-sugar diphosphatase: AXF15_09465.
- dUMP => dUDP. ATP + dUMP <=> ADP + dUDP (R02098, EC 2.7.4.9). Catalysed by dTMP kinase: AXF15_05185.
- dUMP => Deoxyuridine. dUMP + H2O <=> Deoxyuridine + Orthophosphate (R02102, EC 3.1.3.5). Catalysed by 5'/3'-nucleotidase: AXF15_05175; 5'-nucleotidase / UDP-sugar diphosphatase: AXF15_09465.
- dTMP => Thymidine. dTMP + H2O <=> Thymidine + Orthophosphate (R01569, EC 3.1.3.5). Catalysed by 5'/3'-nucleotidase: AXF15_05175; 5'-nucleotidase / UDP-sugar diphosphatase: AXF15_09465.
- dTTP => dTMP. dTTP + H2O <=> dTMP + Diphosphate (R11323, EC 3.6.1.9, 3.6.1.-). Catalysed by nucleoside triphosphate diphosphatase: AXF15_12985; nucleoside triphosphate pyrophosphatase: AXF15_07200.
- UTP => UMP. UTP + H2O <=> UMP + Diphosphate (R00662, EC 3.6.1.9, 3.6.1.-). Catalysed by nucleoside triphosphate diphosphatase: AXF15_12985; nucleoside triphosphate pyrophosphatase: AXF15_07200.
- UTP => dUTP. UTP + Formate <=> dUTP + CO2 + H2O (R11635, EC 1.1.98.6). Catalysed by ribonucleoside-triphosphate reductase (formate): AXF15_06320.
- CTP => CMP. CTP + H2O <=> CMP + Diphosphate (R00515, EC 3.6.1.9, 3.6.1.-). Catalysed by nucleoside triphosphate diphosphatase: AXF15_12985; nucleoside triphosphate pyrophosphatase: AXF15_07200.
- CMP => Cytidine. CMP + H2O <=> Cytidine + Orthophosphate (R00511, EC 3.1.3.5). Catalysed by 5'/3'-nucleotidase: AXF15_05175; 5'-nucleotidase / UDP-sugar diphosphatase: AXF15_09465.
- CMP <=> CDP. ATP + CMP <=> ADP + CDP (R00512, EC 2.7.4.25). Catalysed by CMP/dCMP kinase: AXF15_12975.
- dCMP => dUMP. dCMP + H2O <=> dUMP + Ammonia (R01663, EC 3.5.4.12). Catalysed by dCMP deaminase: AXF15_06370.
- dCMP => Deoxycytidine. dCMP + H2O <=> Deoxycytidine + Orthophosphate (R01664, EC 3.1.3.5). Catalysed by 5'/3'-nucleotidase: AXF15_05175; 5'-nucleotidase / UDP-sugar diphosphatase: AXF15_09465.
- dCMP <=> dCDP. ATP + dCMP <=> ADP + dCDP (R01665, EC 2.7.4.25). Catalysed by CMP/dCMP kinase: AXF15_12975.
- 2'-Deoxy-5-hydroxymethylcytidine-5'-diphosphate => 2'-Deoxy-5-hydroxymethylcytidine-5'-triphosphate. 2'-Deoxy-5-hydroxymethylcytidine-5'-diphosphate + ATP <=> 2'-Deoxy-5-hydroxymethylcytidine-5'-triphosphate + ADP (R00139, EC 2.7.4.6). Catalysed by nucleoside-diphosphate kinase: AXF15_03720.
- dCTP => dUTP. dCTP + H2O <=> dUTP + Ammonia (R02325, EC 3.5.4.13). Catalysed by dCTP deaminase: AXF15_03020.
- CTP => dCTP. CTP + Formate <=> dCTP + CO2 + H2O (R11636, EC 1.1.98.6). Catalysed by ribonucleoside-triphosphate reductase (formate): AXF15_06320.
- 2',3'-Cyclic UMP => 3'-UMP. 2',3'-Cyclic UMP + H2O <=> 3'-UMP (R03538, EC 3.1.4.16). Catalysed by 2',3'-cyclic-nucleotide 2'-phosphodiesterase: AXF15_02025.
- 3'-UMP => Uridine. 3'-UMP + H2O <=> Uridine + Orthophosphate (R01877, EC 3.1.3.6). Catalysed by 5'/3'-nucleotidase: AXF15_05175.
- 2',3'-Cyclic CMP => 3'-CMP. 2',3'-Cyclic CMP + H2O <=> 3'-CMP (R03929, EC 3.1.4.16). Catalysed by 2',3'-cyclic-nucleotide 2'-phosphodiesterase: AXF15_02025.
- 3'-CMP => Cytidine. 3'-CMP + H2O <=> Cytidine + Orthophosphate (R02370, EC 3.1.3.6). Catalysed by 5'/3'-nucleotidase: AXF15_05175.
